Other glycan degradation - Prunus persica (peach)
KEGG pathway pper00511
Organism: Prunus persica (peach) (Eukaryotes > Plants > Eudicots > Rose family)
The steps and any description are KEGG's general ones. This genome's genes are matched to them by orthology.
Class: Metabolism > Glycan biosynthesis and metabolism

## Genes
- 18786335: uncharacterized protein LOC18786335 [K01190; EC 3.2.1.23]
- 18785437: uncharacterized protein LOC18785437 [K01190; EC 3.2.1.23]
- 18784064: beta-galactosidase 17 [K12309; EC 3.2.1.23]
- 18787548: beta-hexosaminidase 1 [K12373; EC 3.2.1.52]
- 18786523: beta-hexosaminidase 2 [K12373; EC 3.2.1.52]
- 18776219: probable alpha-mannosidase At5g13980 isoform X2 [K01191; EC 3.2.1.24]
- 18781643: alpha-mannosidase At3g26720 isoform X2 [K01191; EC 3.2.1.24]
- 18781698: probable alpha-mannosidase At5g13980 [K01191; EC 3.2.1.24]
- 18771787: alpha-mannosidase [K01191; EC 3.2.1.24]
- 18785095: cytosolic endo-beta-N-acetylglucosaminidase 1 [K01227; EC 3.2.1.96]
- 18772416: alpha-L-fucosidase 1 [K01206; EC 3.2.1.51]
- 18787620: alpha-L-fucosidase 1 [K01206; EC 3.2.1.51]
- 18766692: alpha-L-fucosidase 2 [K15923; EC 3.2.1.51]
- 18787104: probable isoaspartyl peptidase/L-asparaginase 3 isoform X1 [K01444; EC 3.5.1.26]
- 18788899: non-lysosomal glucosylceramidase [K17108; EC 3.2.1.45]
- 18793686: non-lysosomal glucosylceramidase [K17108; EC 3.2.1.45]
